Organism: Vigna radiata
Source: PlantRegMap
Method: promoter scan with the factor's binding motif, no further support

Genes with the motif in their promoter (116):
Vradi09g06160, Vradi07g30060, Vradi06g11730, Vradi01g06290, Vradi04g06530, Vradi08g13760, Vradi0095s00200, Vradi05g00820, Vradi06g08580, Vradi06g13450, Vradi0131s00180, Vradi01g07190, Vradi11g08020, Vradi0070s00390, Vradi0198s00070, Vradi06g06500, Vradi07g08600, Vradi0100s00360, Vradi08g07970, Vradi0165s00030, Vradi10g10910, Vradi0544s00020, Vradi01g00180, Vradi07g03230, Vradi0209s00100,
Vradi06g07830, Vradi01g12880, Vradi10g10320, Vradi10g10900, Vradi08g00400, Vradi06g02350, Vradi01g01280, Vradi10g02180, Vradi05g09790, Vradi05g23010, Vradi07g02880, Vradi02g02930, Vradi0086s00290, Vradi01g07340, Vradi10g06970, Vradi06g11150, Vradi0281s00130, Vradi0073s00270, Vradi05g04810, Vradi01g11820, Vradi10g04290, Vradi06g06750, Vradi04g06250, Vradi0212s00040, Vradi05g09430,
Vradi05g15710, Vradi06g01280, Vradi08g03770, Vradi0337s00030, Vradi07g07100, Vradi07g30570, Vradi09g00200, Vradi0239s00020, Vradi08g14210, Vradi03g00470, Vradi11g12900, Vradi05g10940, Vradi04g04960, Vradi04g08700, Vradi09g04720, Vradi07g24490, Vradi0195s00030, Vradi07g24390, Vradi11g03210, Vradi02g10070, Vradi07g04980, Vradi0122s00350, Vradi06g13090, Vradi03g06650, Vradi07g31340,
Vradi09g08150, Vradi09g09030, Vradi05g14100, Vradi11g03520, Vradi0253s00240, Vradi06g08890, Vradi11g02150, Vradi08g04220, Vradi07g02430, Vradi0083s00160, Vradi02g10040, Vradi04g08580, Vradi06g02840, Vradi04g08190, Vradi0195s00040, Vradi0108s00140, Vradi05g03940, Vradi05g15130, Vradi01g00630, Vradi01g13390, Vradi0023s00300, Vradi0086s00620, Vradi04g07710, Vradi0134s00250, Vradi04g07550,
Vradi0183s00190, Vradi08g07400, Vradi08g11460, Vradi0146s00280, Vradi07g28740, Vradi07g16160, Vradi06g05830, Vradi11g06730, Vradi0153s00070, Vradi07g22980, Vradi10g00320, Vradi03g09620, Vradi07g31440, Vradi08g09410, Vradi11g11640, Vradi0300s00030

Regulon: Vradi07g11310 targets
